Complex: Predicted complex PIGB-TMPRSS3
Organism: Homo sapiens
Complex Portal accession: CPX-19605

Components:
- TMPRSS3 (Transmembrane protease serine 3, UniProt P57727)
- PIGB (GPI alpha-1,2-mannosyltransferase 3, UniProt Q92521)

hu.MAP: huMAP3_00515.1
Evidence: machine learning method evidence used in automatic assertion (ECO:0008004)